L-asparagine biosynthesis in Yersinia enterocolitica subsp. palearctica Y11

Class: Amino-acid biosynthesis. Proteins placed by automatic annotation (unreviewed entries).

Sub-pathway: L-asparagine from L-aspartate (ammonia route)
Step 1 of 1: aspartate--ammonia ligase (EC 6.3.1.1). Genes: asnA (Y11_29621, A0A0H3NLH9)
  L-aspartate + NH4(+) + ATP = L-asparagine + AMP + diphosphate + H(+) [RHEA:11372]
